Glutathione biosynthesis in Babesia bovis

Class: Sulfur metabolism. Proteins placed by automatic annotation (unreviewed entries).

Sub-pathway: glutathione from L-cysteine and L-glutamate
Step 1 of 2: glutamate--cysteine ligase (EC 6.3.2.2). Genes: BBOV_I002580 (A7AWB2)
  L-cysteine + L-glutamate + ATP = gamma-L-glutamyl-L-cysteine + ADP + phosphate + H(+) [RHEA:13285]
Step 2 of 2: glutathione synthase (EC 6.3.2.3). Genes: BBOV_IV004820 (A7AQM4)
  gamma-L-glutamyl-L-cysteine + glycine + ATP = glutathione + ADP + phosphate + H(+) [RHEA:13557]
